7,8-dihydroneopterin triphosphate biosynthesis in Sinomonas humi

Class: Cofactor biosynthesis. Proteins placed by automatic annotation (unreviewed entries).

Sub-pathway: 7,8-dihydroneopterin triphosphate from GTP
Step 1 of 1: GTP cyclohydrolase I (EC 3.5.4.16). Genes: folE (LK10_11515, A0A0B2AHP9)
  GTP + H2O = 7,8-dihydroneopterin 3'-triphosphate + formate + H(+) [RHEA:17473]
